A KEGG organism pathway
Organism: Bacillus subtilis subsp. subtilis 168 (Prokaryotes > Bacteria > Bacilli > Bacillus)

Genes
tagO (BSU35530): undecaprenyl-phosphate N-acetylglucosaminyl 1-phosphate transferase [K02851; EC 2.7.8.33, 2.7.8.35]
cysE (BSU00930): serine acetyltransferase [K00640; EC 2.3.1.30]

The pathway described above: Exopolysaccharide biosynthesis - Bacillus subtilis subsp. subtilis 168
KEGG pathway bsu00543
Class: Metabolism > Glycan biosynthesis and metabolism

Extracellular polysaccharides or exopolysaccharides (EPS) are diverse macromolecules synthesized by microorganisms and secreted into the surrounding environment. Major parts of biofilms for bacterial communities are formed by exopolysaccharides, such as colonic acid, alginate, Psl polysaccharide, poly-N-acetyl-glucosamine and vibrio polysaccharide. Other examples of EPSs include amylovoran and stewartan in plant-pathogenic bacteria, as well as industrially used xanthan.
